DNA damage response > DNA repair polymerase activities > DNA polymerase (REV1)
Oryza sativa Japonica Group, MapMan bin assignment (MapMan store resource 541)

Identifier: 14.2.5
Parent bin: DNA damage response > DNA repair polymerase activities

Genes assigned to this bin (1):
- LOC4341904 (DNA repair protein REV1)
